Xylene degradation - Streptomyces aureoverticillatus
KEGG pathway saov00622
Organism: Streptomyces aureoverticillatus (Prokaryotes > Bacteria > Actinomycetota > Streptomyces)
The steps and any description are KEGG's general ones. This genome's genes are matched to them by orthology.
Class: Metabolism > Xenobiotics biodegradation and metabolism

Reactions:
- p-Tolualdehyde => Toluate. p-Tolualdehyde + NADP+ + H2O <=> Toluate + NADPH + H+ (R05289, EC 1.2.1.28). Catalysed by benzaldehyde dehydrogenase (NAD): G3H79_34625.
- 2-Methylbenzaldehyde => o-Toluate. 2-Methylbenzaldehyde + NADP+ + H2O <=> o-Toluate + NADPH + H+ (R05663, EC 1.2.1.28). Catalysed by benzaldehyde dehydrogenase (NAD): G3H79_34625.
- 3-Methylbenzaldehyde => m-Methylbenzoate. 3-Methylbenzaldehyde + NADP+ + H2O <=> m-Methylbenzoate + NADPH + H+ (R05664, EC 1.2.1.28). Catalysed by benzaldehyde dehydrogenase (NAD): G3H79_34625.
